Pathway: Protein processing in endoplasmic reticulum - Desulfocurvibacter africanus subsp. africanus
KEGG pathway daf04141
Organism: Desulfocurvibacter africanus subsp. africanus (Prokaryotes > Bacteria > Thermodesulfobacteriota > Desulfocurvibacter)
The steps and any description are KEGG's general ones. This genome's genes are matched to them by orthology.
Only part of this genome's gene assignments is listed here.
Class: Genetic Information Processing > Folding, sorting and degradation

The endoplasmic reticulum (ER) is a subcellular organelle where proteins are folded with the help of lumenal chaperones. Newly synthesized peptides enter the ER via the sec61 pore and are glycosylated. Correctly folded proteins are packaged into transport vesicles that shuttle them to the Golgi complex. Misfolded proteins are retained within the ER lumen in complex with molecular chaperones. Proteins that are terminally misfolded bind to BiP and are directed toward degradation through the proteasome in a process called ER-associated degradation (ERAD). Accumulation of misfolded proteins in the ER causes ER stress and activates a signaling pathway called the unfolded protein response (UPR). In certain severe situations, however, the protective mechanisms activated by the UPR are not sufficient to restore normal ER function and cells die by apoptosis.

## Genes
* Desaf_0931: Chaperone protein htpG [K04079]
* Desaf_0616: heat shock protein Hsp20 [K13993]
* Desaf_0851: heat shock protein Hsp20 [K13993]
* Desaf_1637: heat shock protein Hsp20 [K13993]
